Molybdopterin biosynthesis in Pseudodesulfovibrio senegalensis

Class: Cofactor biosynthesis. Proteins placed by automatic annotation (unreviewed entries).

Member: molybdopterin synthase (EC 2.8.1.12). Genes: F8A88_11085 (A0A6N6N267)
  2 [molybdopterin-synthase sulfur-carrier protein]-C-terminal-Gly-aminoethanethioate + cyclic pyranopterin phosphate + H2O = molybdopterin + 2 [molybdopterin-synthase sulfur-carrier protein]-C-terminal Gly-Gly + 2 H(+) [RHEA:26333]
Member: molybdopterin adenylyltransferase (EC 2.7.7.75). Genes: F8A88_04935 (A0A6N6N9T6)
  molybdopterin + ATP + H(+) = adenylyl-molybdopterin + diphosphate [RHEA:31331]
Member: molybdopterin molybdotransferase (EC 2.10.1.1). Genes: F8A88_10395 (A0A6N6N176), F8A88_11435 (A0A6N6N1X3), F8A88_06295 (A0A6N6N5C1), F8A88_03530 (A0A6N6N9Q2)
  adenylyl-molybdopterin + molybdate = Mo-molybdopterin + AMP + H(+) [RHEA:35047]
Member: GTP 3',8-cyclase (EC 4.1.99.22). Genes: moaA (F8A88_11145, A0A6N6N274)
  GTP + AH2 + S-adenosyl-L-methionine = (8S)-3',8-cyclo-7,8-dihydroguanosine 5'-triphosphate + 5'-deoxyadenosine + L-methionine + A + H(+) [RHEA:49576]
Member: cyclic pyranopterin monophosphate synthase (EC 4.6.1.17). Genes: moaC (F8A88_05335, A0A6N6N6Z1)
  (8S)-3',8-cyclo-7,8-dihydroguanosine 5'-triphosphate = cyclic pyranopterin phosphate + diphosphate [RHEA:49580]
Other members. Genes: F8A88_11140 (A0A6N6N0S9)
